Organism: Solanum melongena
Source: PlantRegMap (part 2 of 6)
Method: promoter scan with the factor's binding motif, no further support

Genes with the motif in their promoter, continued:
Sme2.5_00776.1_g00013.1, Sme2.5_04997.1_g00007.1, Sme2.5_05178.1_g00003.1, Sme2.5_06655.1_g00007.1, Sme2.5_03382.1_g00002.1, Sme2.5_02571.1_g00011.1, Sme2.5_07080.1_g00003.1, Sme2.5_05446.1_g00006.1, Sme2.5_04712.1_g00004.1, Sme2.5_01484.1_g00008.1, Sme2.5_00889.1_g00001.1, Sme2.5_05603.1_g00002.1, Sme2.5_01607.1_g00009.1, Sme2.5_04464.1_g00006.1, Sme2.5_04375.1_g00012.1, Sme2.5_02098.1_g00007.1, Sme2.5_15331.1_g00001.1, Sme2.5_03963.1_g00007.1, Sme2.5_07595.1_g00002.1, Sme2.5_17092.1_g00001.1, Sme2.5_10090.1_g00002.1, Sme2.5_09058.1_g00002.1, Sme2.5_00155.1_g00019.1, Sme2.5_12096.1_g00002.1, Sme2.5_14109.1_g00001.1,
Sme2.5_15768.1_g00001.1, Sme2.5_02309.1_g00006.1, Sme2.5_08741.1_g00002.1, Sme2.5_04783.1_g00003.1, Sme2.5_21731.1_g00001.1, Sme2.5_06998.1_g00003.1, Sme2.5_08108.1_g00002.1, Sme2.5_03781.1_g00003.1, Sme2.5_05907.1_g00005.1, Sme2.5_01937.1_g00006.1, Sme2.5_01039.1_g00001.1, Sme2.5_00861.1_g00008.1, Sme2.5_06391.1_g00002.1, Sme2.5_05293.1_g00002.1, Sme2.5_00136.1_g00001.1, Sme2.5_00118.1_g00039.1, Sme2.5_02752.1_g00009.1, Sme2.5_20863.1_g00001.1, Sme2.5_14156.1_g00001.1, Sme2.5_01699.1_g00010.1, Sme2.5_00179.1_g00005.1, Sme2.5_00065.1_g00019.1, Sme2.5_02107.1_g00004.1, Sme2.5_18216.1_g00001.1, Sme2.5_03829.1_g00009.1,
Sme2.5_10315.1_g00003.1, Sme2.5_03228.1_g00006.1, Sme2.5_01902.1_g00001.1, Sme2.5_03687.1_g00003.1, Sme2.5_12693.1_g00001.1, Sme2.5_03575.1_g00002.1, Sme2.5_03219.1_g00006.1, Sme2.5_27596.1_g00002.1, Sme2.5_00164.1_g00009.1, Sme2.5_08318.1_g00001.1, Sme2.5_00787.1_g00006.1, Sme2.5_03678.1_g00013.1, Sme2.5_08000.1_g00006.1, Sme2.5_01237.1_g00002.1, Sme2.5_01218.1_g00007.1, Sme2.5_00013.1_g00011.1, Sme2.5_00499.1_g00003.1, Sme2.5_25813.1_g00002.1, Sme2.5_12537.1_g00001.1, Sme2.5_03788.1_g00003.1, Sme2.5_01796.1_g00009.1, Sme2.5_09676.1_g00001.1, Sme2.5_02391.1_g00003.1, Sme2.5_05040.1_g00001.1, Sme2.5_11288.1_g00001.1,
Sme2.5_04542.1_g00006.1, Sme2.5_00351.1_g00016.1, Sme2.5_01471.1_g00009.1, Sme2.5_12530.1_g00001.1, Sme2.5_01898.1_g00006.1, Sme2.5_14875.1_g00001.1, Sme2.5_06275.1_g00001.1, Sme2.5_03715.1_g00003.1, Sme2.5_04022.1_g00004.1, Sme2.5_10395.1_g00001.1, Sme2.5_04620.1_g00006.1, Sme2.5_01618.1_g00004.1, Sme2.5_14857.1_g00001.1, Sme2.5_00906.1_g00005.1, Sme2.5_01331.1_g00007.1, Sme2.5_00701.1_g00004.1, Sme2.5_10467.1_g00002.1, Sme2.5_05461.1_g00003.1, Sme2.5_06429.1_g00001.1, Sme2.5_00448.1_g00006.1, Sme2.5_00604.1_g00002.1, Sme2.5_00805.1_g00002.1, Sme2.5_00041.1_g00019.1, Sme2.5_01438.1_g00004.1, Sme2.5_00308.1_g00009.1,
Sme2.5_01501.1_g00002.1, Sme2.5_10740.1_g00003.1, Sme2.5_00449.1_g00015.1, Sme2.5_01398.1_g00001.1, Sme2.5_03836.1_g00001.1, Sme2.5_10384.1_g00004.1, Sme2.5_11403.1_g00002.1, Sme2.5_00714.1_g00005.1, Sme2.5_17779.1_g00001.1, Sme2.5_12229.1_g00001.1, Sme2.5_11316.1_g00003.1, Sme2.5_05661.1_g00001.1, Sme2.5_00736.1_g00015.1, Sme2.5_01200.1_g00010.1, Sme2.5_02946.1_g00001.1, Sme2.5_00709.1_g00004.1, Sme2.5_29558.1_g00001.1, Sme2.5_11013.1_g00001.1, Sme2.5_00944.1_g00001.1, Sme2.5_01506.1_g00002.1, Sme2.5_08788.1_g00001.1, Sme2.5_01778.1_g00003.1, Sme2.5_10144.1_g00001.1, Sme2.5_19278.1_g00001.1, Sme2.5_30162.1_g00001.1,
Sme2.5_08959.1_g00003.1, Sme2.5_01293.1_g00011.1, Sme2.5_02724.1_g00006.1, Sme2.5_07242.1_g00003.1, Sme2.5_14230.1_g00001.1, Sme2.5_02060.1_g00008.1, Sme2.5_09185.1_g00001.1, Sme2.5_03559.1_g00004.1, Sme2.5_06945.1_g00005.1, Sme2.5_03284.1_g00003.1, Sme2.5_04961.1_g00003.1, Sme2.5_05454.1_g00002.1, Sme2.5_04706.1_g00002.1, Sme2.5_02753.1_g00007.1, Sme2.5_01179.1_g00010.1, Sme2.5_00009.1_g00017.1, Sme2.5_11384.1_g00002.1, Sme2.5_03433.1_g00002.1, Sme2.5_09086.1_g00002.1, Sme2.5_08561.1_g00002.1, Sme2.5_03015.1_g00006.1, Sme2.5_12112.1_g00001.1, Sme2.5_00446.1_g00002.1, Sme2.5_00931.1_g00015.1, Sme2.5_05106.1_g00003.1,
Sme2.5_00876.1_g00016.1, Sme2.5_10095.1_g00002.1, Sme2.5_05749.1_g00005.1, Sme2.5_00401.1_g00002.1, Sme2.5_01010.1_g00004.1, Sme2.5_00266.1_g00007.1, Sme2.5_04321.1_g00002.1, Sme2.5_00763.1_g00012.1, Sme2.5_02393.1_g00008.1, Sme2.5_00440.1_g00011.1, Sme2.5_02948.1_g00008.1, Sme2.5_01567.1_g00006.1, Sme2.5_13612.1_g00001.1, Sme2.5_01572.1_g00007.1, Sme2.5_02553.1_g00006.1, Sme2.5_03290.1_g00001.1, Sme2.5_06680.1_g00003.1, Sme2.5_08356.1_g00003.1, Sme2.5_10081.1_g00003.1, Sme2.5_01535.1_g00014.1, Sme2.5_02926.1_g00008.1, Sme2.5_02659.1_g00009.1, Sme2.5_00877.1_g00011.1, Sme2.5_00743.1_g00010.1, Sme2.5_00001.1_g00022.1,
Sme2.5_02452.1_g00005.1, Sme2.5_13837.1_g00001.1, Sme2.5_29043.1_g00001.1, Sme2.5_02634.1_g00001.1, Sme2.5_02052.1_g00006.1, Sme2.5_03686.1_g00007.1, Sme2.5_00705.1_g00001.1, Sme2.5_03226.1_g00008.1, Sme2.5_13344.1_g00001.1, Sme2.5_08941.1_g00002.1, Sme2.5_01687.1_g00002.1, Sme2.5_00041.1_g00016.1, Sme2.5_12770.1_g00002.1, Sme2.5_00275.1_g00014.1, Sme2.5_06693.1_g00002.1, Sme2.5_00779.1_g00015.1, Sme2.5_00024.1_g00013.1, Sme2.5_00928.1_g00013.1, Sme2.5_03425.1_g00004.1, Sme2.5_04974.1_g00005.1, Sme2.5_05119.1_g00003.1, Sme2.5_00065.1_g00015.1, Sme2.5_06675.1_g00001.1, Sme2.5_05318.1_g00005.1, Sme2.5_00580.1_g00002.1,
Sme2.5_09398.1_g00002.1, Sme2.5_00729.1_g00007.1, Sme2.5_00085.1_g00048.1, Sme2.5_04534.1_g00005.1, Sme2.5_00004.1_g00028.1, Sme2.5_03266.1_g00007.1, Sme2.5_00300.1_g00011.1, Sme2.5_01121.1_g00004.1, Sme2.5_01754.1_g00004.1, Sme2.5_03922.1_g00005.1, Sme2.5_00015.1_g00035.1, Sme2.5_00531.1_g00005.1, Sme2.5_09147.1_g00002.1, Sme2.5_00116.1_g00019.1, Sme2.5_02777.1_g00006.1, Sme2.5_03199.1_g00007.1, Sme2.5_06598.1_g00003.1, Sme2.5_06330.1_g00002.1, Sme2.5_04502.1_g00005.1, Sme2.5_04988.1_g00001.1, Sme2.5_01071.1_g00013.1, Sme2.5_04088.1_g00002.1, Sme2.5_00653.1_g00012.1, Sme2.5_03290.1_g00010.1, Sme2.5_17424.1_g00001.1,
Sme2.5_03994.1_g00004.1, Sme2.5_10218.1_g00002.1, Sme2.5_01530.1_g00013.1, Sme2.5_02310.1_g00007.1, Sme2.5_01694.1_g00002.1, Sme2.5_00728.1_g00009.1, Sme2.5_01445.1_g00001.1, Sme2.5_08623.1_g00003.1, Sme2.5_00641.1_g00003.1, Sme2.5_16000.1_g00002.1, Sme2.5_11362.1_g00003.1, Sme2.5_04031.1_g00006.1, Sme2.5_02234.1_g00005.1, Sme2.5_02960.1_g00010.1, Sme2.5_01340.1_g00006.1, Sme2.5_02471.1_g00002.1, Sme2.5_08806.1_g00002.1, Sme2.5_06987.1_g00004.1, Sme2.5_08883.1_g00004.1, Sme2.5_08880.1_g00003.1, Sme2.5_00075.1_g00021.1, Sme2.5_02135.1_g00010.1, Sme2.5_03646.1_g00003.1, Sme2.5_02152.1_g00009.1, Sme2.5_09380.1_g00001.1,
Sme2.5_11031.1_g00002.1, Sme2.5_03200.1_g00008.1, Sme2.5_07248.1_g00002.1, Sme2.5_02135.1_g00011.1, Sme2.5_04157.1_g00003.1, Sme2.5_01839.1_g00001.1, Sme2.5_12902.1_g00001.1, Sme2.5_02584.1_g00003.1, Sme2.5_06485.1_g00005.1, Sme2.5_02814.1_g00003.1, Sme2.5_09451.1_g00003.1, Sme2.5_13437.1_g00002.1, Sme2.5_18871.1_g00001.1, Sme2.5_14984.1_g00002.1, Sme2.5_05671.1_g00003.1, Sme2.5_09199.1_g00001.1, Sme2.5_04089.1_g00006.1, Sme2.5_01690.1_g00006.1, Sme2.5_10098.1_g00003.1, Sme2.5_03008.1_g00004.1, Sme2.5_01371.1_g00002.1, Sme2.5_15198.1_g00002.1, Sme2.5_12328.1_g00001.1, Sme2.5_02437.1_g00002.1, Sme2.5_03937.1_g00002.1,
Sme2.5_10152.1_g00001.1, Sme2.5_00298.1_g00015.1, Sme2.5_01005.1_g00001.1, Sme2.5_11875.1_g00002.1, Sme2.5_06138.1_g00002.1, Sme2.5_05571.1_g00001.1, Sme2.5_00926.1_g00010.1, Sme2.5_01856.1_g00006.1, Sme2.5_10193.1_g00002.1, Sme2.5_00331.1_g00014.1, Sme2.5_04201.1_g00005.1, Sme2.5_08999.1_g00001.1, Sme2.5_01030.1_g00008.1, Sme2.5_07812.1_g00002.1, Sme2.5_00338.1_g00002.1, Sme2.5_00859.1_g00008.1, Sme2.5_05102.1_g00003.1, Sme2.5_11655.1_g00002.1, Sme2.5_04772.1_g00002.1, Sme2.5_06306.1_g00001.1, Sme2.5_06844.1_g00002.1, Sme2.5_00033.1_g00015.1, Sme2.5_00351.1_g00019.1, Sme2.5_14137.1_g00003.1, Sme2.5_12335.1_g00003.1,
Sme2.5_03123.1_g00004.1, Sme2.5_24963.1_g00001.1, Sme2.5_01873.1_g00007.1, Sme2.5_00007.1_g00010.1, Sme2.5_05754.1_g00009.1, Sme2.5_00047.1_g00017.1, Sme2.5_11615.1_g00002.1, Sme2.5_02082.1_g00002.1, Sme2.5_08697.1_g00002.1, Sme2.5_02060.1_g00006.1, Sme2.5_05839.1_g00003.1, Sme2.5_13201.1_g00001.1, Sme2.5_01110.1_g00001.1, Sme2.5_03872.1_g00004.1, Sme2.5_00361.1_g00011.1, Sme2.5_03080.1_g00001.1, Sme2.5_00001.1_g00037.1, Sme2.5_01234.1_g00006.1, Sme2.5_02103.1_g00003.1, Sme2.5_09131.1_g00005.1, Sme2.5_12337.1_g00002.1, Sme2.5_05072.1_g00005.1, Sme2.5_02529.1_g00006.1, Sme2.5_00007.1_g00007.1, Sme2.5_02064.1_g00005.1,
Sme2.5_03250.1_g00003.1, Sme2.5_00016.1_g00027.1, Sme2.5_01292.1_g00006.1, Sme2.5_00770.1_g00001.1, Sme2.5_01852.1_g00001.1, Sme2.5_08672.1_g00001.1, Sme2.5_00711.1_g00013.1, Sme2.5_07779.1_g00003.1, Sme2.5_05204.1_g00003.1, Sme2.5_05653.1_g00001.1, Sme2.5_00089.1_g00005.1, Sme2.5_14792.1_g00001.1, Sme2.5_02578.1_g00001.1, Sme2.5_02335.1_g00005.1, Sme2.5_08683.1_g00001.1, Sme2.5_00747.1_g00005.1, Sme2.5_00482.1_g00005.1, Sme2.5_08959.1_g00004.1, Sme2.5_00179.1_g00002.1, Sme2.5_00217.1_g00005.1, Sme2.5_00602.1_g00002.1, Sme2.5_23065.1_g00001.1, Sme2.5_00469.1_g00006.1, Sme2.5_07474.1_g00001.1, Sme2.5_06023.1_g00004.1,
Sme2.5_03663.1_g00004.1, Sme2.5_07955.1_g00002.1, Sme2.5_02264.1_g00002.1, Sme2.5_00563.1_g00010.1, Sme2.5_03463.1_g00001.1, Sme2.5_14738.1_g00002.1, Sme2.5_01359.1_g00001.1, Sme2.5_07159.1_g00004.1, Sme2.5_02667.1_g00011.1, Sme2.5_00800.1_g00002.1, Sme2.5_08427.1_g00001.1, Sme2.5_21747.1_g00001.1, Sme2.5_00037.1_g00029.1, Sme2.5_02440.1_g00004.1, Sme2.5_07250.1_g00002.1, Sme2.5_00848.1_g00010.1, Sme2.5_00003.1_g00020.1, Sme2.5_11017.1_g00002.1, Sme2.5_04411.1_g00004.1, Sme2.5_03829.1_g00004.1, Sme2.5_01497.1_g00003.1, Sme2.5_09269.1_g00002.1, Sme2.5_00597.1_g00008.1, Sme2.5_08309.1_g00003.1, Sme2.5_19354.1_g00002.1,
Sme2.5_06564.1_g00004.1, Sme2.5_00418.1_g00004.1, Sme2.5_09210.1_g00001.1, Sme2.5_03675.1_g00004.1, Sme2.5_07035.1_g00003.1, Sme2.5_00288.1_g00002.1, Sme2.5_02273.1_g00009.1, Sme2.5_00048.1_g00001.1, Sme2.5_08600.1_g00003.1, Sme2.5_11666.1_g00002.1, Sme2.5_10715.1_g00001.1, Sme2.5_15047.1_g00003.1, Sme2.5_01593.1_g00008.1, Sme2.5_03267.1_g00003.1, Sme2.5_00715.1_g00005.1, Sme2.5_09639.1_g00001.1, Sme2.5_12084.1_g00001.1, Sme2.5_00112.1_g00037.1, Sme2.5_02515.1_g00006.1, Sme2.5_03550.1_g00001.1, Sme2.5_12512.1_g00001.1, Sme2.5_05862.1_g00003.1, Sme2.5_01347.1_g00013.1, Sme2.5_12023.1_g00002.1, Sme2.5_06263.1_g00003.1,
Sme2.5_00056.1_g00024.1, Sme2.5_07481.1_g00001.1, Sme2.5_01059.1_g00001.1, Sme2.5_06868.1_g00004.1, Sme2.5_00015.1_g00013.1, Sme2.5_00107.1_g00006.1, Sme2.5_11106.1_g00001.1, Sme2.5_00017.1_g00030.1, Sme2.5_09417.1_g00003.1, Sme2.5_00471.1_g00001.1, Sme2.5_02000.1_g00012.1, Sme2.5_06694.1_g00001.1, Sme2.5_00568.1_g00001.1, Sme2.5_00449.1_g00005.1, Sme2.5_06807.1_g00004.1, Sme2.5_00909.1_g00010.1, Sme2.5_00852.1_g00005.1, Sme2.5_03983.1_g00004.1, Sme2.5_04329.1_g00003.1, Sme2.5_06205.1_g00002.1, Sme2.5_12729.1_g00002.1, Sme2.5_05793.1_g00004.1, Sme2.5_12638.1_g00002.1, Sme2.5_05857.1_g00002.1, Sme2.5_00399.1_g00001.1,
Sme2.5_01521.1_g00010.1, Sme2.5_00165.1_g00011.1, Sme2.5_02926.1_g00003.1, Sme2.5_03028.1_g00001.1, Sme2.5_02728.1_g00002.1, Sme2.5_04671.1_g00007.1, Sme2.5_03681.1_g00002.1, Sme2.5_00173.1_g00009.1, Sme2.5_00057.1_g00030.1, Sme2.5_08723.1_g00002.1, Sme2.5_00873.1_g00004.1, Sme2.5_09696.1_g00002.1, Sme2.5_01763.1_g00009.1, Sme2.5_00041.1_g00018.1, Sme2.5_25869.1_g00001.1, Sme2.5_02673.1_g00003.1, Sme2.5_01887.1_g00002.1, Sme2.5_01140.1_g00013.1, Sme2.5_00238.1_g00014.1, Sme2.5_11537.1_g00001.1, Sme2.5_02680.1_g00002.1, Sme2.5_01524.1_g00011.1, Sme2.5_00013.1_g00016.1, Sme2.5_04221.1_g00010.1, Sme2.5_03342.1_g00001.1,
Sme2.5_00507.1_g00003.1, Sme2.5_00057.1_g00034.1, Sme2.5_02015.1_g00009.1, Sme2.5_07127.1_g00004.1, Sme2.5_01547.1_g00011.1, Sme2.5_07464.1_g00003.1, Sme2.5_00495.1_g00008.1, Sme2.5_09386.1_g00001.1, Sme2.5_00345.1_g00001.1, Sme2.5_01600.1_g00001.1, Sme2.5_09736.1_g00002.1, Sme2.5_09103.1_g00003.1, Sme2.5_02777.1_g00008.1, Sme2.5_04906.1_g00007.1, Sme2.5_06711.1_g00001.1, Sme2.5_04792.1_g00003.1, Sme2.5_09178.1_g00003.1, Sme2.5_00223.1_g00012.1, Sme2.5_03639.1_g00002.1, Sme2.5_03303.1_g00004.1, Sme2.5_24414.1_g00001.1, Sme2.5_08793.1_g00003.1, Sme2.5_00827.1_g00001.1, Sme2.5_11557.1_g00002.1, Sme2.5_02386.1_g00007.1,
Sme2.5_02027.1_g00003.1, Sme2.5_03381.1_g00004.1, Sme2.5_02651.1_g00004.1, Sme2.5_00797.1_g00013.1, Sme2.5_01004.1_g00008.1, Sme2.5_00565.1_g00006.1, Sme2.5_11628.1_g00003.1, Sme2.5_04684.1_g00004.1, Sme2.5_00001.1_g00009.1, Sme2.5_00146.1_g00014.1, Sme2.5_03374.1_g00004.1, Sme2.5_00139.1_g00006.1, Sme2.5_03880.1_g00004.1, Sme2.5_00704.1_g00012.1, Sme2.5_00769.1_g00004.1, Sme2.5_00319.1_g00001.1, Sme2.5_06894.1_g00003.1, Sme2.5_00414.1_g00001.1, Sme2.5_08884.1_g00001.1, Sme2.5_00699.1_g00002.1, Sme2.5_00458.1_g00012.1, Sme2.5_13067.1_g00001.1, Sme2.5_09897.1_g00002.1, Sme2.5_00289.1_g00002.1, Sme2.5_11445.1_g00002.1,
Sme2.5_05275.1_g00001.1, Sme2.5_01392.1_g00002.1, Sme2.5_00004.1_g00026.1, Sme2.5_00002.1_g00029.1, Sme2.5_13655.1_g00002.1, Sme2.5_00282.1_g00016.1, Sme2.5_00142.1_g00009.1, Sme2.5_00531.1_g00013.1, Sme2.5_00381.1_g00003.1, Sme2.5_04778.1_g00003.1, Sme2.5_01787.1_g00004.1, Sme2.5_03322.1_g00003.1, Sme2.5_00597.1_g00006.1, Sme2.5_11588.1_g00001.1, Sme2.5_00425.1_g00009.1, Sme2.5_01540.1_g00008.1, Sme2.5_00219.1_g00015.1, Sme2.5_01105.1_g00003.1, Sme2.5_03042.1_g00003.1, Sme2.5_01681.1_g00016.1, Sme2.5_01559.1_g00007.1, Sme2.5_05180.1_g00002.1, Sme2.5_04861.1_g00002.1, Sme2.5_11285.1_g00002.1, Sme2.5_09437.1_g00003.1,
Sme2.5_07492.1_g00001.1, Sme2.5_04287.1_g00005.1, Sme2.5_05053.1_g00002.1, Sme2.5_01089.1_g00018.1, Sme2.5_05922.1_g00005.1, Sme2.5_00654.1_g00001.1, Sme2.5_00141.1_g00006.1, Sme2.5_18752.1_g00001.1, Sme2.5_01284.1_g00013.1, Sme2.5_08299.1_g00003.1, Sme2.5_02758.1_g00006.1, Sme2.5_07144.1_g00001.1, Sme2.5_05200.1_g00003.1, Sme2.5_03579.1_g00002.1, Sme2.5_04853.1_g00006.1, Sme2.5_13444.1_g00001.1, Sme2.5_11146.1_g00001.1, Sme2.5_27638.1_g00002.1, Sme2.5_24142.1_g00001.1, Sme2.5_00133.1_g00001.1, Sme2.5_00157.1_g00016.1, Sme2.5_09863.1_g00002.1, Sme2.5_05379.1_g00003.1, Sme2.5_07621.1_g00003.1, Sme2.5_00523.1_g00004.1,
Sme2.5_07599.1_g00005.1, Sme2.5_05850.1_g00001.1, Sme2.5_06572.1_g00004.1, Sme2.5_01622.1_g00003.1, Sme2.5_07900.1_g00001.1, Sme2.5_00059.1_g00023.1, Sme2.5_00581.1_g00008.1, Sme2.5_07018.1_g00013.1, Sme2.5_09941.1_g00004.1, Sme2.5_00015.1_g00028.1, Sme2.5_00190.1_g00010.1, Sme2.5_08418.1_g00003.1, Sme2.5_01494.1_g00006.1, Sme2.5_01060.1_g00010.1, Sme2.5_03992.1_g00004.1, Sme2.5_11652.1_g00002.1, Sme2.5_18401.1_g00001.1, Sme2.5_09168.1_g00002.1, Sme2.5_10884.1_g00001.1, Sme2.5_00001.1_g00011.1, Sme2.5_03545.1_g00003.1, Sme2.5_00712.1_g00002.1, Sme2.5_00432.1_g00004.1, Sme2.5_03458.1_g00005.1, Sme2.5_10233.1_g00002.1,
Sme2.5_06204.1_g00004.1, Sme2.5_00478.1_g00007.1, Sme2.5_00757.1_g00008.1, Sme2.5_01442.1_g00010.1, Sme2.5_08472.1_g00001.1, Sme2.5_00645.1_g00009.1, Sme2.5_03807.1_g00005.1, Sme2.5_00912.1_g00008.1, Sme2.5_06368.1_g00001.1, Sme2.5_08763.1_g00001.1, Sme2.5_00075.1_g00004.1, Sme2.5_01698.1_g00008.1, Sme2.5_00005.1_g00022.1, Sme2.5_05027.1_g00002.1, Sme2.5_04099.1_g00005.1, Sme2.5_14257.1_g00001.1, Sme2.5_25109.1_g00001.1, Sme2.5_03565.1_g00005.1, Sme2.5_01833.1_g00005.1, Sme2.5_07725.1_g00002.1, Sme2.5_00046.1_g00025.1, Sme2.5_00529.1_g00005.1, Sme2.5_01046.1_g00003.1, Sme2.5_00094.1_g00024.1, Sme2.5_07981.1_g00005.1,
Sme2.5_01352.1_g00003.1, Sme2.5_00544.1_g00008.1, Sme2.5_08291.1_g00004.1, Sme2.5_04456.1_g00004.1, Sme2.5_07085.1_g00003.1, Sme2.5_04818.1_g00002.1, Sme2.5_18732.1_g00001.1, Sme2.5_02740.1_g00002.1, Sme2.5_00994.1_g00004.1, Sme2.5_05238.1_g00004.1, Sme2.5_01999.1_g00006.1, Sme2.5_03718.1_g00001.1, Sme2.5_02242.1_g00003.1, Sme2.5_01862.1_g00006.1, Sme2.5_06416.1_g00003.1, Sme2.5_01938.1_g00004.1, Sme2.5_00165.1_g00003.1, Sme2.5_12671.1_g00003.1, Sme2.5_06403.1_g00001.1, Sme2.5_01112.1_g00007.1, Sme2.5_00341.1_g00013.1, Sme2.5_01288.1_g00003.1, Sme2.5_06347.1_g00002.1, Sme2.5_04749.1_g00006.1, Sme2.5_02580.1_g00001.1,
Sme2.5_02716.1_g00002.1, Sme2.5_00307.1_g00013.1, Sme2.5_03287.1_g00007.1, Sme2.5_00173.1_g00001.1, Sme2.5_07745.1_g00005.1, Sme2.5_00236.1_g00016.1, Sme2.5_00407.1_g00016.1, Sme2.5_13774.1_g00001.1, Sme2.5_06608.1_g00004.1, Sme2.5_02192.1_g00013.1, Sme2.5_01689.1_g00004.1, Sme2.5_02456.1_g00004.1, Sme2.5_03126.1_g00009.1, Sme2.5_03714.1_g00001.1, Sme2.5_08512.1_g00002.1, Sme2.5_01200.1_g00001.1, Sme2.5_07055.1_g00005.1, Sme2.5_03483.1_g00006.1, Sme2.5_14327.1_g00003.1, Sme2.5_00572.1_g00006.1, Sme2.5_10886.1_g00001.1, Sme2.5_11924.1_g00002.1, Sme2.5_03878.1_g00001.1, Sme2.5_00736.1_g00004.1, Sme2.5_01610.1_g00008.1,
Sme2.5_06908.1_g00002.1, Sme2.5_08199.1_g00002.1, Sme2.5_04187.1_g00001.1, Sme2.5_04649.1_g00004.1, Sme2.5_00539.1_g00005.1, Sme2.5_11506.1_g00003.1, Sme2.5_10028.1_g00001.1, Sme2.5_09886.1_g00003.1, Sme2.5_00660.1_g00002.1, Sme2.5_14348.1_g00002.1, Sme2.5_00701.1_g00010.1, Sme2.5_00397.1_g00013.1, Sme2.5_02069.1_g00006.1, Sme2.5_01957.1_g00003.1, Sme2.5_01575.1_g00017.1, Sme2.5_00446.1_g00010.1, Sme2.5_16475.1_g00001.1, Sme2.5_02164.1_g00007.1, Sme2.5_00431.1_g00013.1, Sme2.5_00006.1_g00048.1, Sme2.5_01044.1_g00009.1, Sme2.5_00695.1_g00007.1, Sme2.5_04094.1_g00002.1, Sme2.5_04428.1_g00002.1, Sme2.5_06157.1_g00002.1,
Sme2.5_00797.1_g00014.1, Sme2.5_11247.1_g00001.1, Sme2.5_02913.1_g00004.1, Sme2.5_01035.1_g00002.1, Sme2.5_00330.1_g00018.1, Sme2.5_00499.1_g00002.1, Sme2.5_00370.1_g00017.1, Sme2.5_00388.1_g00006.1, Sme2.5_01589.1_g00008.1, Sme2.5_07022.1_g00004.1, Sme2.5_13325.1_g00001.1, Sme2.5_02000.1_g00016.1, Sme2.5_07065.1_g00001.1, Sme2.5_04348.1_g00002.1, Sme2.5_05717.1_g00004.1, Sme2.5_28714.1_g00001.1, Sme2.5_10967.1_g00001.1, Sme2.5_13978.1_g00001.1, Sme2.5_00211.1_g00005.1, Sme2.5_02792.1_g00001.1, Sme2.5_02578.1_g00003.1, Sme2.5_02691.1_g00006.1, Sme2.5_15234.1_g00003.1, Sme2.5_03441.1_g00007.1, Sme2.5_08481.1_g00002.1,
Sme2.5_00007.1_g00019.1, Sme2.5_08655.1_g00003.1, Sme2.5_02423.1_g00002.1, Sme2.5_20142.1_g00001.1, Sme2.5_00907.1_g00011.1, Sme2.5_14653.1_g00001.1, Sme2.5_05075.1_g00004.1, Sme2.5_04148.1_g00005.1, Sme2.5_07814.1_g00003.1, Sme2.5_01689.1_g00006.1, Sme2.5_00006.1_g00020.1, Sme2.5_03294.1_g00008.1, Sme2.5_00156.1_g00020.1, Sme2.5_00420.1_g00011.1, Sme2.5_04907.1_g00001.1, Sme2.5_10388.1_g00003.1, Sme2.5_04015.1_g00002.1, Sme2.5_00608.1_g00001.1, Sme2.5_04983.1_g00001.1, Sme2.5_11822.1_g00001.1, Sme2.5_02941.1_g00006.1, Sme2.5_00161.1_g00021.1, Sme2.5_07725.1_g00001.1, Sme2.5_00592.1_g00010.1, Sme2.5_04157.1_g00007.1,
Sme2.5_00678.1_g00010.1, Sme2.5_03983.1_g00003.1, Sme2.5_00977.1_g00009.1, Sme2.5_04396.1_g00005.1, Sme2.5_01355.1_g00008.1, Sme2.5_02321.1_g00005.1, Sme2.5_00555.1_g00014.1, Sme2.5_01440.1_g00007.1, Sme2.5_07287.1_g00004.1, Sme2.5_00896.1_g00011.1, Sme2.5_04567.1_g00003.1, Sme2.5_13281.1_g00002.1, Sme2.5_01569.1_g00005.1, Sme2.5_02078.1_g00009.1, Sme2.5_05561.1_g00004.1, Sme2.5_02014.1_g00007.1, Sme2.5_00018.1_g00016.1, Sme2.5_09174.1_g00002.1, Sme2.5_11214.1_g00001.1, Sme2.5_04481.1_g00001.1, Sme2.5_03126.1_g00010.1, Sme2.5_00802.1_g00008.1, Sme2.5_02516.1_g00012.1, Sme2.5_13125.1_g00002.1, Sme2.5_00769.1_g00001.1,
Sme2.5_01473.1_g00005.1, Sme2.5_05303.1_g00004.1, Sme2.5_00502.1_g00012.1, Sme2.5_12449.1_g00001.1, Sme2.5_12268.1_g00001.1, Sme2.5_04362.1_g00001.1, Sme2.5_00085.1_g00008.1, Sme2.5_00798.1_g00006.1, Sme2.5_00005.1_g00008.1, Sme2.5_00909.1_g00002.1, Sme2.5_00162.1_g00009.1, Sme2.5_03682.1_g00009.1, Sme2.5_02309.1_g00003.1, Sme2.5_18393.1_g00001.1, Sme2.5_01155.1_g00001.1, Sme2.5_01750.1_g00006.1, Sme2.5_02341.1_g00002.1, Sme2.5_02325.1_g00010.1, Sme2.5_01381.1_g00004.1, Sme2.5_04623.1_g00004.1, Sme2.5_00011.1_g00016.1, Sme2.5_08184.1_g00002.1, Sme2.5_01514.1_g00004.1, Sme2.5_01411.1_g00008.1, Sme2.5_04562.1_g00005.1,
Sme2.5_03635.1_g00005.1, Sme2.5_00007.1_g00029.1, Sme2.5_00282.1_g00014.1, Sme2.5_02093.1_g00007.1, Sme2.5_06711.1_g00002.1, Sme2.5_02853.1_g00002.1, Sme2.5_00474.1_g00003.1, Sme2.5_00970.1_g00014.1, Sme2.5_00064.1_g00011.1, Sme2.5_00945.1_g00004.1, Sme2.5_00900.1_g00004.1, Sme2.5_04511.1_g00003.1, Sme2.5_04684.1_g00005.1, Sme2.5_06252.1_g00001.1, Sme2.5_03433.1_g00004.1, Sme2.5_00779.1_g00017.1, Sme2.5_01012.1_g00002.1, Sme2.5_05940.1_g00004.1, Sme2.5_05045.1_g00005.1, Sme2.5_04606.1_g00004.1, Sme2.5_05775.1_g00002.1, Sme2.5_21266.1_g00001.1, Sme2.5_03668.1_g00003.1, Sme2.5_02852.1_g00006.1, Sme2.5_00030.1_g00014.1,
Sme2.5_01187.1_g00007.1, Sme2.5_02040.1_g00002.1, Sme2.5_06498.1_g00005.1, Sme2.5_03321.1_g00009.1, Sme2.5_05519.1_g00003.1, Sme2.5_07244.1_g00001.1, Sme2.5_00085.1_g00019.1, Sme2.5_06492.1_g00004.1, Sme2.5_05624.1_g00001.1, Sme2.5_03293.1_g00001.1, Sme2.5_10536.1_g00002.1, Sme2.5_07084.1_g00001.1, Sme2.5_00519.1_g00013.1, Sme2.5_15461.1_g00002.1, Sme2.5_03379.1_g00009.1, Sme2.5_21963.1_g00001.1, Sme2.5_02511.1_g00009.1, Sme2.5_01645.1_g00009.1, Sme2.5_10970.1_g00001.1, Sme2.5_00170.1_g00015.1, Sme2.5_27044.1_g00001.1, Sme2.5_03790.1_g00001.1, Sme2.5_00505.1_g00004.1, Sme2.5_00451.1_g00002.1, Sme2.5_03566.1_g00002.1,
Sme2.5_13402.1_g00001.1, Sme2.5_00664.1_g00009.1, Sme2.5_05747.1_g00002.1, Sme2.5_01181.1_g00011.1, Sme2.5_02266.1_g00008.1, Sme2.5_00661.1_g00005.1, Sme2.5_04754.1_g00002.1, Sme2.5_01547.1_g00007.1, Sme2.5_09719.1_g00002.1, Sme2.5_09133.1_g00003.1, Sme2.5_00095.1_g00009.1, Sme2.5_00565.1_g00007.1, Sme2.5_00009.1_g00016.1, Sme2.5_06551.1_g00003.1, Sme2.5_01494.1_g00005.1, Sme2.5_03766.1_g00005.1, Sme2.5_07436.1_g00001.1, Sme2.5_04504.1_g00003.1, Sme2.5_00587.1_g00014.1, Sme2.5_04456.1_g00002.1, Sme2.5_00876.1_g00015.1, Sme2.5_03822.1_g00005.1, Sme2.5_01429.1_g00003.1, Sme2.5_04102.1_g00013.1, Sme2.5_03063.1_g00006.1,
Sme2.5_07587.1_g00003.1, Sme2.5_00910.1_g00001.1, Sme2.5_01716.1_g00006.1, Sme2.5_02687.1_g00003.1, Sme2.5_00357.1_g00012.1, Sme2.5_00400.1_g00009.1, Sme2.5_06605.1_g00002.1, Sme2.5_00347.1_g00005.1, Sme2.5_05136.1_g00005.1, Sme2.5_02420.1_g00013.1, Sme2.5_00015.1_g00024.1, Sme2.5_03551.1_g00006.1, Sme2.5_06833.1_g00001.1, Sme2.5_00126.1_g00015.1, Sme2.5_00981.1_g00012.1, Sme2.5_00755.1_g00005.1, Sme2.5_19739.1_g00002.1, Sme2.5_13746.1_g00001.1, Sme2.5_03579.1_g00007.1, Sme2.5_00813.1_g00013.1, Sme2.5_00059.1_g00018.1, Sme2.5_04437.1_g00006.1, Sme2.5_10482.1_g00001.1, Sme2.5_01013.1_g00007.1, Sme2.5_00877.1_g00006.1,
Sme2.5_06584.1_g00001.1, Sme2.5_01863.1_g00007.1, Sme2.5_01155.1_g00010.1, Sme2.5_04370.1_g00006.1, Sme2.5_04538.1_g00003.1, Sme2.5_06407.1_g00004.1, Sme2.5_03476.1_g00004.1, Sme2.5_11929.1_g00003.1, Sme2.5_01863.1_g00003.1, Sme2.5_00932.1_g00006.1, Sme2.5_02982.1_g00005.1, Sme2.5_00601.1_g00017.1, Sme2.5_01749.1_g00007.1, Sme2.5_01232.1_g00011.1, Sme2.5_03057.1_g00002.1, Sme2.5_00323.1_g00007.1, Sme2.5_02058.1_g00008.1, Sme2.5_05195.1_g00004.1, Sme2.5_12302.1_g00001.1, Sme2.5_00305.1_g00001.1, Sme2.5_00094.1_g00022.1, Sme2.5_02847.1_g00001.1, Sme2.5_09797.1_g00001.1, Sme2.5_04005.1_g00006.1, Sme2.5_04487.1_g00004.1,
Sme2.5_00876.1_g00018.1, Sme2.5_17368.1_g00002.1, Sme2.5_04179.1_g00005.1, Sme2.5_01031.1_g00005.1, Sme2.5_00175.1_g00021.1, Sme2.5_06522.1_g00001.1, Sme2.5_01569.1_g00004.1, Sme2.5_02494.1_g00002.1, Sme2.5_10072.1_g00004.1, Sme2.5_07881.1_g00005.1, Sme2.5_09860.1_g00002.1, Sme2.5_03392.1_g00001.1, Sme2.5_18153.1_g00001.1, Sme2.5_01407.1_g00006.1, Sme2.5_04139.1_g00003.1, Sme2.5_00268.1_g00004.1, Sme2.5_00169.1_g00018.1, Sme2.5_01812.1_g00003.1, Sme2.5_01285.1_g00019.1, Sme2.5_04783.1_g00001.1, Sme2.5_05086.1_g00002.1, Sme2.5_08565.1_g00003.1, Sme2.5_03305.1_g00003.1, Sme2.5_03692.1_g00002.1, Sme2.5_07193.1_g00003.1,
Sme2.5_01548.1_g00003.1, Sme2.5_01514.1_g00002.1, Sme2.5_00900.1_g00003.1, Sme2.5_01927.1_g00004.1, Sme2.5_01127.1_g00010.1, Sme2.5_00179.1_g00026.1, Sme2.5_01455.1_g00009.1, Sme2.5_03867.1_g00005.1, Sme2.5_00710.1_g00005.1, Sme2.5_02564.1_g00004.1, Sme2.5_02376.1_g00005.1, Sme2.5_01048.1_g00011.1, Sme2.5_00117.1_g00013.1, Sme2.5_05911.1_g00003.1, Sme2.5_06989.1_g00003.1, Sme2.5_09806.1_g00001.1, Sme2.5_07722.1_g00001.1, Sme2.5_05855.1_g00005.1, Sme2.5_09424.1_g00001.1, Sme2.5_01595.1_g00006.1, Sme2.5_03795.1_g00004.1, Sme2.5_01414.1_g00008.1, Sme2.5_01283.1_g00012.1, Sme2.5_02035.1_g00001.1, Sme2.5_21906.1_g00002.1,
Sme2.5_00014.1_g00032.1, Sme2.5_00474.1_g00017.1, Sme2.5_05432.1_g00002.1, Sme2.5_00663.1_g00001.1, Sme2.5_16192.1_g00001.1, Sme2.5_03393.1_g00002.1, Sme2.5_07081.1_g00002.1, Sme2.5_02487.1_g00003.1, Sme2.5_21497.1_g00002.1, Sme2.5_00739.1_g00003.1, Sme2.5_07569.1_g00003.1, Sme2.5_11551.1_g00002.1, Sme2.5_00367.1_g00004.1, Sme2.5_08091.1_g00002.1, Sme2.5_00378.1_g00021.1, Sme2.5_08341.1_g00004.1, Sme2.5_01320.1_g00002.1, Sme2.5_24156.1_g00001.1, Sme2.5_00002.1_g00003.1, Sme2.5_01703.1_g00003.1, Sme2.5_07137.1_g00003.1, Sme2.5_00474.1_g00007.1, Sme2.5_07670.1_g00005.1, Sme2.5_08035.1_g00004.1, Sme2.5_01730.1_g00018.1,
Sme2.5_03252.1_g00009.1, Sme2.5_14501.1_g00002.1, Sme2.5_00378.1_g00009.1, Sme2.5_00042.1_g00002.1, Sme2.5_00715.1_g00008.1, Sme2.5_21132.1_g00001.1, Sme2.5_00446.1_g00019.1, Sme2.5_00575.1_g00006.1, Sme2.5_04176.1_g00002.1, Sme2.5_00679.1_g00007.1, Sme2.5_06764.1_g00001.1, Sme2.5_05223.1_g00003.1, Sme2.5_03915.1_g00003.1, Sme2.5_03796.1_g00001.1, Sme2.5_09102.1_g00002.1, Sme2.5_02955.1_g00002.1, Sme2.5_08454.1_g00001.1, Sme2.5_03930.1_g00007.1, Sme2.5_13630.1_g00001.1, Sme2.5_04368.1_g00003.1, Sme2.5_09469.1_g00003.1, Sme2.5_04549.1_g00003.1, Sme2.5_03335.1_g00005.1, Sme2.5_00583.1_g00012.1, Sme2.5_10082.1_g00003.1,
Sme2.5_02731.1_g00001.1, Sme2.5_01622.1_g00006.1, Sme2.5_00332.1_g00003.1, Sme2.5_02298.1_g00001.1, Sme2.5_19202.1_g00001.1, Sme2.5_05621.1_g00009.1, Sme2.5_03926.1_g00003.1, Sme2.5_12668.1_g00002.1, Sme2.5_12977.1_g00001.1, Sme2.5_00448.1_g00013.1, Sme2.5_02748.1_g00002.1, Sme2.5_00216.1_g00025.1, Sme2.5_02219.1_g00008.1, Sme2.5_00969.1_g00004.1, Sme2.5_00105.1_g00031.1, Sme2.5_11892.1_g00002.1, Sme2.5_15881.1_g00001.1, Sme2.5_01741.1_g00011.1, Sme2.5_16415.1_g00002.1, Sme2.5_00146.1_g00023.1, Sme2.5_01291.1_g00009.1, Sme2.5_14317.1_g00001.1, Sme2.5_14702.1_g00002.1, Sme2.5_07544.1_g00001.1, Sme2.5_11297.1_g00001.1,
Sme2.5_07985.1_g00004.1, Sme2.5_05137.1_g00003.1, Sme2.5_00781.1_g00003.1, Sme2.5_04169.1_g00002.1, Sme2.5_07589.1_g00002.1, Sme2.5_04071.1_g00007.1, Sme2.5_01098.1_g00016.1, Sme2.5_03709.1_g00004.1, Sme2.5_09941.1_g00003.1, Sme2.5_00141.1_g00015.1, Sme2.5_10614.1_g00001.1, Sme2.5_12760.1_g00001.1, Sme2.5_07459.1_g00001.1, Sme2.5_05172.1_g00006.1, Sme2.5_00407.1_g00008.1, Sme2.5_02267.1_g00008.1, Sme2.5_00208.1_g00007.1, Sme2.5_04212.1_g00001.1, Sme2.5_00744.1_g00006.1, Sme2.5_01418.1_g00003.1, Sme2.5_00288.1_g00010.1, Sme2.5_03102.1_g00005.1, Sme2.5_00161.1_g00011.1, Sme2.5_06254.1_g00005.1, Sme2.5_00662.1_g00010.1,
Sme2.5_04650.1_g00005.1, Sme2.5_01537.1_g00004.1, Sme2.5_04337.1_g00001.1, Sme2.5_00080.1_g00011.1, Sme2.5_02601.1_g00002.1, Sme2.5_04826.1_g00005.1, Sme2.5_04358.1_g00002.1, Sme2.5_11639.1_g00001.1, Sme2.5_21351.1_g00001.1, Sme2.5_00176.1_g00003.1, Sme2.5_01424.1_g00011.1, Sme2.5_00507.1_g00010.1, Sme2.5_02346.1_g00002.1, Sme2.5_01513.1_g00002.1, Sme2.5_01245.1_g00005.1, Sme2.5_00041.1_g00005.1, Sme2.5_06921.1_g00003.1, Sme2.5_05926.1_g00001.1, Sme2.5_00937.1_g00011.1, Sme2.5_02459.1_g00003.1, Sme2.5_07630.1_g00004.1, Sme2.5_00683.1_g00009.1, Sme2.5_02042.1_g00006.1, Sme2.5_01873.1_g00012.1, Sme2.5_07467.1_g00004.1,
Sme2.5_03213.1_g00003.1, Sme2.5_00965.1_g00005.1, Sme2.5_00364.1_g00005.1, Sme2.5_00735.1_g00015.1, Sme2.5_01799.1_g00002.1, Sme2.5_05038.1_g00001.1, Sme2.5_00461.1_g00008.1, Sme2.5_03899.1_g00001.1, Sme2.5_00136.1_g00020.1, Sme2.5_01188.1_g00007.1, Sme2.5_08087.1_g00004.1, Sme2.5_13527.1_g00001.1, Sme2.5_02730.1_g00001.1, Sme2.5_00088.1_g00003.1, Sme2.5_11932.1_g00004.1, Sme2.5_00524.1_g00004.1, Sme2.5_06650.1_g00001.1, Sme2.5_05786.1_g00004.1, Sme2.5_02099.1_g00005.1, Sme2.5_07417.1_g00004.1, Sme2.5_00727.1_g00008.1, Sme2.5_04575.1_g00002.1, Sme2.5_06084.1_g00004.1, Sme2.5_14062.1_g00002.1, Sme2.5_05143.1_g00001.1,
Sme2.5_02148.1_g00008.1, Sme2.5_08226.1_g00002.1, Sme2.5_00279.1_g00010.1, Sme2.5_00772.1_g00009.1, Sme2.5_02368.1_g00005.1, Sme2.5_05086.1_g00004.1, Sme2.5_00021.1_g00024.1, Sme2.5_04231.1_g00003.1, Sme2.5_00531.1_g00008.1, Sme2.5_00208.1_g00011.1, Sme2.5_02213.1_g00009.1, Sme2.5_11981.1_g00001.1, Sme2.5_00494.1_g00006.1, Sme2.5_02121.1_g00004.1, Sme2.5_02750.1_g00008.1, Sme2.5_00006.1_g00046.1, Sme2.5_11538.1_g00001.1, Sme2.5_04836.1_g00001.1, Sme2.5_11777.1_g00002.1, Sme2.5_13923.1_g00002.1, Sme2.5_00658.1_g00010.1, Sme2.5_04606.1_g00003.1, Sme2.5_04290.1_g00001.1, Sme2.5_00158.1_g00014.1, Sme2.5_02625.1_g00004.1

Regulon: Sme2.5_01155.1_g00012.1 targets
